One subsystem of EMBL GEMs Salipaludibacillus agaradhaerens DSM 8721, a genome-scale metabolic model of Salipaludibacillus agaradhaerens DSM 8721: 3 reactions and 3 genes.
The model file names no subsystems; reactions are grouped by the subsystem or pathway that their identifiers have in BiGG, VMH, KEGG or MetaCyc, so a group may be only a fragment of its pathway.

1. 2-oxoglutarate synthase (rev), EC 1.2.7.3
   2-Oxoglutarate + CoA + H+ + Oxidized ferredoxin → CO2 + Succinyl-CoA + Reduced ferredoxin  (cytosol)
   Genes: WP_078576474.1 and WP_078576476.1

2. Pyruvate dehydrogenase (dihydrolipoamide dehydrogenase) reversible, EC 1.8.1.4
   NAD+ + Dihydrolipoamide → H+ + NADH + Lipoamide  (cytosol)
   Genes: WP_078576058.1

3. Oxoglutarate dehydrogenase (lipoamide), EC 1.2.4.2
   2-Oxoglutarate + H+ + Lipoamide ⇌ CO2 + S Succinyldihydrolipoamide  (cytosol)

Genes: WP_078576474.1, WP_078576476.1, WP_078576058.1

Subsystem: TCA cycle